Organism: Tepidimonas taiwanensis. Proteins placed by automatic annotation (unreviewed entries).

Member: phosphoenolpyruvate carboxykinase (GTP) (EC 4.1.1.32). Genes: pckG (Ttaiw_01867, A0A554X434)
  oxaloacetate + GTP = phosphoenolpyruvate + GDP + CO2 [RHEA:10388]
Member: pyruvate, water dikinase (EC 2.7.9.2). Genes: ppsA (Ttaiw_00407, A0A554XDK1)
  pyruvate + ATP + H2O = phosphoenolpyruvate + AMP + phosphate + 2 H(+) [RHEA:11364]
Member: glucose-6-phosphate isomerase (EC 5.3.1.9). Genes: pgi (Ttaiw_00978, A0A554XA54)
  alpha-D-glucose 6-phosphate = beta-D-fructose 6-phosphate [RHEA:11816]
Member: triose-phosphate isomerase (EC 5.3.1.1). Genes: tpiA (Ttaiw_00308, A0A554XD27)
  D-glyceraldehyde 3-phosphate = dihydroxyacetone phosphate [RHEA:18585]

Pathway: gluconeogenesis (carbohydrate biosynthesis) in Tepidimonas taiwanensis.
